L-lysine degradation via saccharopine pathway in Ceratocystis fimbriata CBS 114723

Class: Amino-acid degradation. Proteins placed by automatic annotation (unreviewed entries).

Other members. Genes: kgd2 (CFIMG_007023RA, A0A2C5WRR3)
